# Cell cycle organisation > mitosis and meiosis > metaphase to anaphase transition > Anaphase-Promoting Complex/Cyclosome (APC/C)-dependent ubiquitination > APC/C E3 ubiquitin protein ligase complex > arc lamp subcomplex

Organism: Lotus japonicus
Source: MapMan bin assignment (PLAZA 5.0)

Cell cycle organisation > mitosis and meiosis > metaphase to anaphase transition > Anaphase-Promoting Complex/Cyclosome (APC/C)-dependent ubiquitination > APC/C E3 ubiquitin protein ligase complex > arc lamp subcomplex > component APC3 (2):
Lj2g0018429, Lj1g0006963

Cell cycle organisation > mitosis and meiosis > metaphase to anaphase transition > Anaphase-Promoting Complex/Cyclosome (APC/C)-dependent ubiquitination > APC/C E3 ubiquitin protein ligase complex > arc lamp subcomplex > component APC6 (1):
Lj3g0013017

Cell cycle organisation > mitosis and meiosis > metaphase to anaphase transition > Anaphase-Promoting Complex/Cyclosome (APC/C)-dependent ubiquitination > APC/C E3 ubiquitin protein ligase complex > arc lamp subcomplex > component APC7 (1):
- Lj6g0003207

Cell cycle organisation > mitosis and meiosis > metaphase to anaphase transition > Anaphase-Promoting Complex/Cyclosome (APC/C)-dependent ubiquitination > APC/C E3 ubiquitin protein ligase complex > arc lamp subcomplex > component APC8 (1):
Lj3g0012006

Identifier: 13.3.3.1.1.2
Parent bin: Cell cycle organisation > mitosis and meiosis > metaphase to anaphase transition > Anaphase-Promoting Complex/Cyclosome (APC/C)-dependent ubiquitination > APC/C E3 ubiquitin protein ligase complex
Child terms with annotated genes: Cell cycle organisation > mitosis and meiosis > metaphase to anaphase transition > Anaphase-Promoting Complex/Cyclosome (APC/C)-dependent ubiquitination > APC/C E3 ubiquitin protein ligase complex > arc lamp subcomplex > component APC3 (2); Cell cycle organisation > mitosis and meiosis > metaphase to anaphase transition > Anaphase-Promoting Complex/Cyclosome (APC/C)-dependent ubiquitination > APC/C E3 ubiquitin protein ligase complex > arc lamp subcomplex > component APC6 (1); Cell cycle organisation > mitosis and meiosis > metaphase to anaphase transition > Anaphase-Promoting Complex/Cyclosome (APC/C)-dependent ubiquitination > APC/C E3 ubiquitin protein ligase complex > arc lamp subcomplex > component APC7 (1); Cell cycle organisation > mitosis and meiosis > metaphase to anaphase transition > Anaphase-Promoting Complex/Cyclosome (APC/C)-dependent ubiquitination > APC/C E3 ubiquitin protein ligase complex > arc lamp subcomplex > component APC8 (1)
